Pathway: Propanoate metabolism - Kosakonia sp. MUSA4
KEGG pathway kou00640
Organism: Kosakonia sp. MUSA4 (Prokaryotes > Bacteria > Enterobacteria > Kosakonia)
The steps and any description are KEGG's general ones. This genome's genes are matched to them by orthology.
Class: Metabolism > Carbohydrate metabolism

Reactions
* Propenoyl-CoA <=> 3-Hydroxypropionyl-CoA. 3-Hydroxypropionyl-CoA <=> Propenoyl-CoA + H2O (R03045, EC 4.2.1.17). Catalysed by 3-hydroxyacyl-CoA dehydrogenase / enoyl-CoA hydratase / 3-hydroxybutyryl-CoA epimerase: fadJ (C0557_17620); 3-hydroxyacyl-CoA dehydrogenase / enoyl-CoA hydratase / 3-hydroxybutyryl-CoA epimerase / enoyl-CoA isomerase: fadB (C0557_27500).
* (R)-Methylmalonyl-CoA <=> Succinyl-CoA (R00833, EC 5.4.99.2). Catalysed by methylmalonyl-CoA mutase: C0557_05940.
* Oxaloacetate + Propanoyl-CoA <=> 2-Methylcitrate. 2-Methylcitrate + CoA <=> Propanoyl-CoA + Oxaloacetate + H2O (R00931, EC 2.3.3.5). Catalysed by 2-methylcitrate synthase: C0557_04470.
* (Z)-But-2-ene-1,2,3-tricarboxylate <=> (2S,3R)-3-Hydroxybutane-1,2,3-tricarboxylate. (2S,3R)-3-Hydroxybutane-1,2,3-tricarboxylate <=> (Z)-But-2-ene-1,2,3-tricarboxylate + H2O (R04425, EC 4.2.1.99). Catalysed by aconitate hydratase 2 / 2-methylisocitrate dehydratase: acnB (C0557_03255); aconitate hydratase A / 2-methylisocitrate dehydratase: acnA (C0557_13110).
* (2S,3R)-3-Hydroxybutane-1,2,3-tricarboxylate <=> Succinate. (2S,3R)-3-Hydroxybutane-1,2,3-tricarboxylate <=> Pyruvate + Succinate (R00409, EC 4.1.3.30). Catalysed by isocitrate/methylisocitrate lyase: C0557_00025.
* Propanoyl-CoA <=> Propionyladenylate. Propionyladenylate + CoA <=> AMP + Propanoyl-CoA (R00926, EC 6.2.1.1). Catalysed by acetyl-CoA synthetase: acs (C0557_00535).
* Propionyladenylate <=> Propanoate. ATP + Propanoate <=> Diphosphate + Propionyladenylate (R01354, EC 6.2.1.1). Catalysed by acetyl-CoA synthetase: acs.
* Propanoyl phosphate <=> Propanoyl-CoA. Propanoyl-CoA + Orthophosphate <=> Propanoyl phosphate + CoA (R00921, EC 2.3.1.8). Catalysed by phosphate acetyltransferase: C0557_17415.
* Propanoyl-CoA => Succinyl-CoA. Propanoyl-CoA + Succinate <=> Succinyl-CoA + Propanoate (R11773, EC 2.8.3.27). Catalysed by propionyl-CoA:succinyl-CoA transferase: C0557_05955.
* 2-Oxobutanoate <=> Propanoyl-CoA. 2-Oxobutanoate + CoA <=> Propanoyl-CoA + Formate (R06987, EC 2.3.1.54). Catalysed by formate C-acetyltransferase: pflB (C0557_08190).
* Enzyme N6-(dihydrolipoyl)lysine => Enzyme N6-(lipoyl)lysine. Enzyme N6-(dihydrolipoyl)lysine + NAD+ <=> Enzyme N6-(lipoyl)lysine + NADH + H+ (R07618, EC 1.8.1.4). Catalysed by dihydrolipoyl dehydrogenase: lpdA (C0557_03240).
* Propanoate <=> Propanoyl phosphate. ATP + Propanoate <=> ADP + Propanoyl phosphate (R01353, EC 2.7.2.1). Catalysed by acetate kinase: C0557_17410.
* Propenoyl-CoA => Propanoyl-CoA. Propanoyl-CoA + NADP+ <=> Propenoyl-CoA + NADPH + H+ (R00919, EC 1.3.1.-). Catalysed by acrylyl-CoA reductase (NADPH): C0557_16035.
* beta-Alanine <=> 3-Oxopropanoate. beta-Alanine + 2-Oxoglutarate <=> 3-Oxopropanoate + L-Glutamate (R00908, EC 2.6.1.19). Catalysed by 4-aminobutyrate aminotransferase: C0557_24715.
* Acetyl-CoA => Malonyl-CoA. ATP + Acetyl-CoA + HCO3- <=> ADP + Orthophosphate + Malonyl-CoA (R00742, EC 6.4.1.2). Catalysed by acetyl-CoA carboxylase, biotin carboxylase subunit: C0557_15895, accC (C0557_23790); acetyl-CoA carboxylase carboxyl transferase subunit alpha: C0557_03545; acetyl-CoA carboxylase carboxyl transferase subunit beta: C0557_17530; acetyl-CoA carboxylase biotin carboxyl carrier protein: C0557_15890, C0557_23785.
* (S)-Methylmalonyl-CoA => Propanoyl-CoA. (S)-Methylmalonyl-CoA <=> Propanoyl-CoA + CO2 (R00923, EC 4.1.1.-). Catalysed by methylmalonyl-CoA decarboxylase: C0557_05950.
* Succinate <=> Succinyl-CoA. ATP + Succinate + CoA <=> ADP + Orthophosphate + Succinyl-CoA (R00405, EC 6.2.1.5). Catalysed by succinyl-CoA synthetase alpha subunit: C0557_07135; succinyl-CoA synthetase beta subunit: C0557_07130.
* 2-Hydroxybutanoic acid <=> 2-Oxobutanoate. 2-Hydroxybutanoic acid + NAD+ <=> 2-Oxobutanoate + NADH + H+ (R01000, EC 1.1.1.27). Catalysed by L-lactate dehydrogenase: C0557_11305.
* Glycerone phosphate => Methylglyoxal. Glycerone phosphate <=> Methylglyoxal + Orthophosphate (R01016, EC 4.2.3.3). Catalysed by methylglyoxal synthase: mgsA (C0557_08460).
* Methylglyoxal => Hydroxyacetone. Methylglyoxal + NADPH + H+ <=> Hydroxyacetone + NADP+ (R02528, EC 1.1.1.-). Catalysed by NADP-dependent alcohol dehydrogenase: C0557_22690.
* Hydroxyacetone => Propane-1,2-diol. Propane-1,2-diol + NAD+ <=> Hydroxyacetone + NADH + H+ (R10717, EC 1.1.1.6). Catalysed by glycerol dehydrogenase: gldA (C0557_27010).
* (S)-Lactaldehyde <=> Methylglyoxal. (S)-Lactaldehyde + NAD+ <=> Methylglyoxal + NADH + H+ (R10715, EC 1.1.1.6). Catalysed by glycerol dehydrogenase: gldA.
